AMP biosynthesis via salvage pathway in Paroceanicella profunda

Class: Purine metabolism. Proteins placed by automatic annotation (unreviewed entries).

Sub-pathway: AMP from ADP
Step 1 of 1: adenylate kinase (EC 2.7.4.3). Genes: adk (FDP22_01605, A0A5B8FTC5)
  AMP + ATP = 2 ADP [RHEA:12973]

Sub-pathway: AMP from adenine
Step 1 of 1: adenine phosphoribosyltransferase (EC 2.4.2.7). Genes: apt (FDP22_09370, A0A5B8FT92)
  AMP + diphosphate = 5-phospho-alpha-D-ribose 1-diphosphate + adenine [RHEA:16609]
